Dimethylallyl diphosphate biosynthesis in Commensalibacter melissae

Class: Isoprenoid biosynthesis. Proteins placed by automatic annotation (unreviewed entries).

Sub-pathway: dimethylallyl diphosphate from (2E)-4-hydroxy-3-methylbutenyl diphosphate
Step 1 of 1: 4-hydroxy-3-methylbut-2-enyl diphosphate reductase (EC 1.17.7.4). Genes: ispH (DK869_02630, A0A318MZ97)
  dimethylallyl diphosphate + 2 oxidized [2Fe-2S]-[ferredoxin] + H2O = (2E)-4-hydroxy-3-methylbut-2-enyl diphosphate + 2 reduced [2Fe-2S]-[ferredoxin] + 2 H(+) [RHEA:24825]
  isopentenyl diphosphate + 2 oxidized [2Fe-2S]-[ferredoxin] + H2O = (2E)-4-hydroxy-3-methylbut-2-enyl diphosphate + 2 reduced [2Fe-2S]-[ferredoxin] + 2 H(+) [RHEA:24488]
